Organism: Daucus carota
Source: MapMan bin assignment (PLAZA 5.0)

Genes assigned to this bin (1):
- DCAR_007693

MapMan bin: RNA processing > organelle machinery > pre-mRNA splicing > mitochondrial RNA splicing > group-II intron splicing > splicing factor (MISF74)
Identifier: 16.11.4.2.1.12
Parent bin: RNA processing > organelle machinery > pre-mRNA splicing > mitochondrial RNA splicing > group-II intron splicing
